EMBL GEMs Marinovum algicola DG 898: Valine, leucine and isoleucine degradation
Organism: Marinovum algicola DG 898
7 reactions and 6 genes.
The model file names no subsystems; reactions are grouped by the subsystem or pathway that their identifiers have in BiGG, VMH, KEGG or MetaCyc, so a group may be only a fragment of its pathway.

1. 3-hydroxyacyl-CoA dehydratase (3-hydroxyisobutyryl-CoA) (mitochondria), EC 4.2.1.17
   H2O + 2-Methylprop-2-enoyl-CoA -> (S)-3-Hydroxyisobutyryl-CoA  (cytosol)

2. 2 Methylprop 2 enoyl CoA  2 Methylbut 2 enoyl CoA, EC 4.2.1.17
   H2O + Trans-2-Methylbut-2-enoyl-CoA <-> (S)-3-Hydroxy-2-methylbutyryl-CoA  (cytosol)
   Genes: WP_028288592.1

3. 3 hydroxyacyl CoA dehydrogenase  2 Methylacetoacetyl CoA, EC 1.1.1.35
   NAD+ + (S)-3-Hydroxy-2-methylbutyryl-CoA <-> H+ + NADH + 2-Methyl-3-acetoacetyl-CoA  (cytosol)

4. 2-Methylacetyl-CoA thiolase, EC 2.3.1.9
   CoA + 2-Methyl-3-acetoacetyl-CoA -> Acetyl-CoA + Propanoyl-CoA  (cytosol)
   Genes: BMW90_RS09330 [WP_048532764_1]

5. 2-oxoisovalerate dehydrogenase (acylating; 4-methyl-2-oxopentaoate), EC 1.2.1.25
   4-Methyl-2-oxopentanoate + CoA + NAD+ -> CO2 + NADH + Isovaleryl-CoA  (cytosol)
   Genes: WP_048535361.1 and WP_048535363.1 and WP_048535365.1 and WP_048535370.1

6. 2-oxoisovalerate dehydrogenase (acylating; 3-methyl-2-oxobutanoate), EC 1.2.1.25
   3-Methyl-2-oxobutanoate + CoA + NAD+ -> CO2 + NADH + Isobutyryl-CoA  (cytosol)
   Genes: WP_048535361.1 and WP_048535363.1 and WP_048535365.1 and WP_048535370.1

7. 2-oxoisovalerate dehydrogenase (acylating; 3-methyl-2-oxopentanoate), EC 1.2.1.25
   (S)-3-Methyl-2-oxopentanoate + CoA + NAD+ -> CO2 + NADH + 2-Methylbutanoyl-CoA  (cytosol)
   Genes: WP_048535361.1 and WP_048535363.1 and WP_048535365.1 and WP_048535370.1